Gluconeogenesis in Candidatus Desulfobacillus denitrificans

Genome GCA_017347485.1 (Betaproteobacteria); 4 of 6 orthologous groups present.

- PpsA, Phosphoenolpyruvate synthase/pyruvate phosphate dikinase (COG0574; EC 2.7.9.1;EC 2.7.9.2): DSYM_05680 (BBO19869.1, 930 aa), DSYM_15450 (BBO20846.1, 782 aa), DSYM_27070 (BBO22008.1, 845 aa), DSYM_29720 (BBO22273.1, 373 aa), DSYM_29730 (BBO22274.1, 611 aa)
- PckG, Phosphoenolpyruvate carboxykinase, GTP-dependent (COG1274; EC 4.1.1.32): DSYM_07080 (BBO20009.1, 613 aa)
- Fbp, Fructose-1,6-bisphosphatase (COG0158; EC 3.1.3.11): DSYM_05320 (BBO19833.1, 333 aa)
- SuhB, Archaeal fructose-1,6-bisphosphatase (COG0483; EC 3.1.3.11): DSYM_14830 (BBO20784.1, 265 aa), DSYM_24880 (BBO21789.1, 268 aa)
Not found in this genome: PckA (COG1866), FbpC (COG3855)
